Signal attenuation

Organism: Danio rerio
Source: Reactome R-DRE-74749

Inferred computationally, by protein orthology, from the curated human pathway; names of forms and residue numbers follow that pathway's proteins.

Part of: Insulin receptor signalling cascade

Steps, following the curated links (steps without a link are placed after those that make their inputs):

Step 1. MAPK3,(MAPK1) phosphorylates GRB2-1:SOS1:p-Y-IRS1,p-Y-IRS2
Inputs: GRB2-1:SOS1:p-Y-IRS1,p-Y-IRS2 + 4 ATP
Outputs: GRB2:p-4S-SOS1:p-Y-IRS1,p-Y-IRS2 + 4 ADP
Compartment: cytosol
Catalysed by: MAPK3,(MAPK1), protein serine/threonine kinase activity (EC 2.7.11.-)
Where:
  GRB2-1:SOS1:p-Y-IRS1,p-Y-IRS2 = complex of p-Y-IRS1,p-Y-IRS2, GRB2-1:SOS1
  p-Y-IRS1,p-Y-IRS2 = any of phospho-irs1, phospho-irs2b
  phospho-irs1: with O4'-phospho-L-tyrosine
  phospho-irs2b: with O4'-phospho-L-tyrosine
  GRB2-1:SOS1 = complex of Homologues of GRB2-1, SOS1
  Homologues of GRB2-1 = any of grb2a, grb2b
  GRB2:p-4S-SOS1:p-Y-IRS1,p-Y-IRS2 = complex of GRB2-1:p-4S-SOS1, p-Y-IRS1,p-Y-IRS2
  GRB2-1:p-4S-SOS1 = complex of Homologues of GRB2-1, phospho-sos1
  phospho-sos1: with O-phospho-L-serine at 1132, O-phospho-L-serine at 1167, O-phospho-L-serine at 1178, O-phospho-L-serine at 1193
  MAPK3,(MAPK1) = any of MAPK3, MAPK1
References, PMID: 7739560, 8816480
Follows, from another pathway: GRB2-1:SOS1 binds p-IRS1,p-IRS2 (in SOS-mediated signalling)
Next: step 2

Step 2. GRB2:p-4S-SOS1:p-Y-IRS1,p-Y-IRS2 dissociates
Inputs: GRB2:p-4S-SOS1:p-Y-IRS1,p-Y-IRS2
Outputs: GRB2-1:p-4S-SOS1 + p-Y-IRS1,p-Y-IRS2
Compartment: cytosol
References, PMID: 7739560

Step 3. Binding of Grb10 to the insulin receptor
Inputs: grb10a [cytosol] + Insulin:p-6Y-Insulin receptor [plasma membrane]
Outputs: GRB10:INSR [plasma membrane]
Where:
  Insulin:p-6Y-Insulin receptor = complex of Insulin, p-6Y-insulin receptor
  Insulin = complex of 4xHC-INS(90-110), 2xHC-INS(25-54)
  4xHC-INS(90-110): with L-cystine (cross-link) at 95, L-cystine (cross-link) at 109, L-cystine (cross-link) at 96
  2xHC-INS(25-54): with L-cystine (cross-link) at 31, L-cystine (cross-link) at 43
  p-6Y-insulin receptor = complex of 2 INSR(28-758) (insrb), 2 p-6Y-INSR(763-1382) (insrb)
  p-6Y-INSR(763-1382) (insrb): with O4'-phospho-L-tyrosine at 999, O4'-phospho-L-tyrosine at 1185, O4'-phospho-L-tyrosine at 1189, O4'-phospho-L-tyrosine at 1190, O4'-phospho-L-tyrosine at 1355, O4'-phospho-L-tyrosine at 1361
  GRB10:INSR = complex of grb10a, Insulin:p-6Y-Insulin receptor
References, PMID: 12493740, 14615605
Follows, from another pathway: Autophosphorylation of insulin receptor (in Signaling by Insulin receptor)

Genes (10): grb10a, grb2a, grb2b, ins, insrb, irs1, irs2b, mapk1, mapk3, sos1